Selenocysteinyl-tRNA(Sec) biosynthesis in Loigolactobacillus bifermentans DSM 20003

Class: Aminoacyl-tRNA biosynthesis. Proteins placed by automatic annotation (unreviewed entries).

Sub-pathway: L-seryl-tRNA(Sec) from L-serine and tRNA(Sec)
Step 1 of 1: serine--tRNA ligase (EC 6.1.1.11). Genes: serS (FC07_GL002315, A0A0R1GZN4)
  tRNA(Sec) + L-serine + ATP = L-seryl-tRNA(Sec) + AMP + diphosphate + H(+) [RHEA:42580]
  tRNA(Ser) + L-serine + ATP = L-seryl-tRNA(Ser) + AMP + diphosphate + H(+) [RHEA:12292]

Sub-pathway: selenocysteinyl-tRNA(Sec) from L-seryl-tRNA(Sec) (bacterial route)
Step 1 of 1: L-seryl-tRNA(Sec) selenium transferase (EC 2.9.1.1). Genes: selA (FC07_GL001584, A0A0R1GFJ9)
  L-seryl-tRNA(Sec) + selenophosphate + H(+) = L-selenocysteinyl-tRNA(Sec) + phosphate [RHEA:22728]
